# Selenocompound metabolism - Acinetobacter junii
KEGG pathway ajn00450
Organism: Acinetobacter junii (Prokaryotes > Bacteria > other Gammaproteobacteria > Acinetobacter)
The steps and any description are KEGG's general ones. This genome's genes are matched to them by orthology.
Only part of this genome's gene assignments is listed here.
Class: Metabolism > Metabolism of other amino acids

Reactions:
* Selenate => Adenylyl selenate. ATP + Selenate <=> Diphosphate + Adenylyl selenate (R04929, EC 2.7.7.4). Catalysed by sulfate adenylyltransferase subunit 1: BVL33_07245; sulfate adenylyltransferase subunit 2: BVL33_07240.
* L-Selenocystathionine => Selenohomocysteine. L-Selenocystathionine + H2O <=> Selenohomocysteine + Ammonia + Pyruvate (R04941, EC 4.4.1.13). Catalysed by cysteine-S-conjugate beta-lyase: BVL33_03365.
* Selenohomocysteine => L-Selenomethionine. Selenohomocysteine + 5-Methyltetrahydropteroyltri-L-glutamate <=> L-Selenomethionine + Tetrahydropteroyltri-L-glutamate (R09365, EC 2.1.1.13, 2.1.1.14). Catalysed by 5-methyltetrahydrofolate--homocysteine methyltransferase: BVL33_06655; 5-methyltetrahydropteroyltriglutamate--homocysteine methyltransferase: BVL33_09755.
* L-Selenomethionine => Selenomethionyl-tRNA(Met). ATP + L-Selenomethionine + tRNA(Met) <=> AMP + Diphosphate + Selenomethionyl-tRNA(Met) (R04773, EC 6.1.1.10). Catalysed by methionyl-tRNA synthetase: metG (BVL33_05445).
